Tetrahydrofolate biosynthesis in Mycoplana azooxidifex

Class: Cofactor biosynthesis. Proteins placed by automatic annotation (unreviewed entries).

Sub-pathway: 2-amino-4-hydroxy-6-hydroxymethyl-7,8-dihydropteridine diphosphate from 7,8-dihydroneopterin triphosphate
Step 3 of 4: dihydroneopterin aldolase (EC 4.1.2.25). Genes: GGQ64_000261 (A0A7W6D1P6)
  7,8-dihydroneopterin = 6-hydroxymethyl-7,8-dihydropterin + glycolaldehyde [RHEA:10540]

Sub-pathway: 7,8-dihydrofolate from 2-amino-4-hydroxy-6-hydroxymethyl-7,8-dihydropteridine diphosphate and 4-aminobenzoate
Step 1 of 2: dihydropteroate synthase (EC 2.5.1.15). Genes: GGQ64_000262 (A0A7W6D5R2)
  (7,8-dihydropterin-6-yl)methyl diphosphate + 4-aminobenzoate = 7,8-dihydropteroate + diphosphate [RHEA:19949]
Step 2 of 2: tetrahydrofolate synthase (EC 6.3.2.17). Genes: GGQ64_002369 (A0A7W6D762)
  (6S)-5,6,7,8-tetrahydrofolyl-(gamma-L-Glu)(n) + L-glutamate + ATP = (6S)-5,6,7,8-tetrahydrofolyl-(gamma-L-Glu)(n+1) + ADP + phosphate + H(+) [RHEA:10580]

Sub-pathway: 5,6,7,8-tetrahydrofolate from 7,8-dihydrofolate
Step 1 of 1: dihydrofolate reductase (EC 1.5.1.3). Genes: GGQ64_000471 (A0A7W6D236)
  (6S)-5,6,7,8-tetrahydrofolate + NADP(+) = 7,8-dihydrofolate + NADPH + H(+) [RHEA:15009]

Not placed at a step:
Other members. Genes: GGQ64_000260 (A0A7W6D3B7)
